Organism: Rhodopseudomonas faecalis. Proteins placed by automatic annotation (unreviewed entries).

Member: cytochrome-c oxidase (EC 7.1.1.9). Genes: BJ122_12923 (A0A318T8Q3), BJ122_10982 (A0A318TDK4)
  4 Fe(II)-[cytochrome c] + O2 + 8 H(+)(in) = 4 Fe(III)-[cytochrome c] + 2 H2O + 4 H(+)(out) [RHEA:11436]
Other members. Genes: BJ122_12920 (A0A318T8Y0)

Pathway: oxidative phosphorylation (energy metabolism) in Rhodopseudomonas faecalis.
